UDP-N-acetyl-alpha-D-glucosamine biosynthesis in Regulus satrapa

Class: Nucleotide-sugar biosynthesis. Proteins placed by automatic annotation (unreviewed entries).

Sub-pathway: N-acetyl-alpha-D-glucosamine 1-phosphate from alpha-D-glucosamine 6-phosphate (route I)
Step 1 of 2: glucosamine-phosphate N-acetyltransferase (EC 2.3.1.4). Genes: Gnpnat1 (REGSAT_R05062, A0A7K4XB49)
  D-glucosamine 6-phosphate + acetyl-CoA = N-acetyl-D-glucosamine 6-phosphate + CoA + H(+) [RHEA:10292]
Step 2 of 2: phosphoacetylglucosamine mutase (EC 5.4.2.3). Genes: Pgm3 (REGSAT_R00907, A0A7K4X7Y8)
  N-acetyl-alpha-D-glucosamine 1-phosphate = N-acetyl-D-glucosamine 6-phosphate [RHEA:23804]

Sub-pathway: alpha-D-glucosamine 6-phosphate from D-fructose 6-phosphate
Step 1 of 1: glutamine--fructose-6-phosphate transaminase (isomerizing) (EC 2.6.1.16). Genes: Gfpt1 (REGSAT_R00484, A0A7K4XUV9)
  D-fructose 6-phosphate + L-glutamine = D-glucosamine 6-phosphate + L-glutamate [RHEA:13237]
